RNA processing > pre-mRNA splicing > U2-type-intron-specific major spliceosome > U2 small nuclear ribonucleoprotein particle (snRNP) > splicing factor 3B complex > component SF3B4
Tarenaya hassleriana, MapMan bin assignment (PLAZA 5.0)

Identifier: 16.2.1.2.4.4
Parent bin: RNA processing > pre-mRNA splicing > U2-type-intron-specific major spliceosome > U2 small nuclear ribonucleoprotein particle (snRNP) > splicing factor 3B complex

Genes assigned to this bin (2):
- THA.LOC104819794
- THA.LOC104807442
